Molybdopterin biosynthesis in Qipengyuania vulgaris

Class: Cofactor biosynthesis. Proteins placed by automatic annotation (unreviewed entries).

Member: molybdopterin synthase (EC 2.8.1.12). Genes: GRI69_05555 (A0A844XNI1)
  2 [molybdopterin-synthase sulfur-carrier protein]-C-terminal-Gly-aminoethanethioate + cyclic pyranopterin phosphate + H2O = molybdopterin + 2 [molybdopterin-synthase sulfur-carrier protein]-C-terminal Gly-Gly + 2 H(+) [RHEA:26333]
Member: molybdopterin molybdotransferase (EC 2.10.1.1). Genes: GRI69_10955 (A0A844XTK6)
  adenylyl-molybdopterin + molybdate = Mo-molybdopterin + AMP + H(+) [RHEA:35047]
Member: cyclic pyranopterin monophosphate synthase (EC 4.6.1.17). Genes: moaC (GRI69_09830, A0A844XSJ0)
  (8S)-3',8-cyclo-7,8-dihydroguanosine 5'-triphosphate = cyclic pyranopterin phosphate + diphosphate [RHEA:49580]
Other members. Genes: moaB (GRI69_10175, A0A844XT72)
